MapMan bin: Protein biosynthesis > ribosome biogenesis > rRNA biosynthesis > ITS1 rRNA removal > pre-rRNA processing endonuclease (NOB1)
Species: Dioscorea dumetorum
Database: MapMan bin assignment (PLAZA 5.0)
Identifier: 17.1.1.8.3
Parent bin: Protein biosynthesis > ribosome biogenesis > rRNA biosynthesis > ITS1 rRNA removal

Genes assigned to this bin (1):
- DDU273G0040
